Phvul.002G316500 targets
Phaseolus vulgaris, PlantRegMap

Method: promoter scan with the factor's binding motif, no further support

Genes with the motif in their promoter (329):
Phvul.001G003300, Phvul.001G003400, Phvul.001G009900, Phvul.001G013600, Phvul.001G015100, Phvul.001G015200, Phvul.001G026000, Phvul.001G036600, Phvul.001G056300, Phvul.001G068000, Phvul.001G093600, Phvul.001G125500, Phvul.001G146200, Phvul.001G159700, Phvul.001G164100, Phvul.001G164900, Phvul.001G169500, Phvul.001G186200, Phvul.001G201700, Phvul.001G205500, Phvul.001G211100, Phvul.001G215600, Phvul.001G220600, Phvul.001G229200, Phvul.001G240400,
Phvul.001G247200, Phvul.001G250600, Phvul.001G252100, Phvul.001G253700, Phvul.001G258200, Phvul.001G264100, Phvul.002G006500, Phvul.002G021000, Phvul.002G027100, Phvul.002G045900, Phvul.002G075200, Phvul.002G099600, Phvul.002G127100, Phvul.002G133700, Phvul.002G144800, Phvul.002G144900, Phvul.002G151200, Phvul.002G164200, Phvul.002G166100, Phvul.002G167400, Phvul.002G168400, Phvul.002G198400, Phvul.002G201300, Phvul.002G205200, Phvul.002G217900,
Phvul.002G244000, Phvul.002G281600, Phvul.002G288100, Phvul.002G297800, Phvul.002G299100, Phvul.002G320900, Phvul.002G324700, Phvul.002G331000, Phvul.003G005900, Phvul.003G059300, Phvul.003G061500, Phvul.003G085300, Phvul.003G111400, Phvul.003G112100, Phvul.003G112200, Phvul.003G112800, Phvul.003G122500, Phvul.003G137300, Phvul.003G158700, Phvul.003G164600, Phvul.003G171200, Phvul.003G175300, Phvul.003G184200, Phvul.003G192700, Phvul.003G197800,
Phvul.003G198700, Phvul.003G218900, Phvul.003G219500, Phvul.003G249100, Phvul.003G249300, Phvul.003G252200, Phvul.003G285400, Phvul.003G291000, Phvul.003G296000, Phvul.004G036200, Phvul.004G039400, Phvul.004G041800, Phvul.004G042300, Phvul.004G047900, Phvul.004G077400, Phvul.004G101900, Phvul.004G106500, Phvul.004G119200, Phvul.004G122600, Phvul.004G125700, Phvul.004G158100, Phvul.004G158200, Phvul.004G158300, Phvul.004G169000, Phvul.004G171000,
Phvul.004G174900, Phvul.004G176000, Phvul.005G000400, Phvul.005G008300, Phvul.005G019500, Phvul.005G024700, Phvul.005G027400, Phvul.005G038300, Phvul.005G038400, Phvul.005G038500, Phvul.005G039600, Phvul.005G053800, Phvul.005G080300, Phvul.005G084800, Phvul.005G086800, Phvul.005G087000, Phvul.005G094400, Phvul.005G097700, Phvul.005G098600, Phvul.005G123400, Phvul.005G125000, Phvul.005G127400, Phvul.005G128600, Phvul.005G129200, Phvul.005G135500,
Phvul.005G143300, Phvul.005G160400, Phvul.005G165900, Phvul.005G166100, Phvul.005G166300, Phvul.005G172000, Phvul.005G180600, Phvul.005G185200, Phvul.006G001300, Phvul.006G015300, Phvul.006G016900, Phvul.006G019500, Phvul.006G020900, Phvul.006G048700, Phvul.006G053600, Phvul.006G058400, Phvul.006G066600, Phvul.006G069100, Phvul.006G080300, Phvul.006G086200, Phvul.006G087300, Phvul.006G091300, Phvul.006G094100, Phvul.006G096100, Phvul.006G119500,
Phvul.006G119600, Phvul.006G127100, Phvul.006G129800, Phvul.006G136300, Phvul.006G144400, Phvul.006G145500, Phvul.006G167000, Phvul.006G167900, Phvul.006G178400, Phvul.006G185600, Phvul.006G190800, Phvul.006G202000, Phvul.006G204900, Phvul.006G205500, Phvul.006G210200, Phvul.006G215700, Phvul.007G018600, Phvul.007G018900, Phvul.007G023300, Phvul.007G039400, Phvul.007G039500, Phvul.007G059200, Phvul.007G065300, Phvul.007G066600, Phvul.007G078500,
Phvul.007G085600, Phvul.007G087700, Phvul.007G092500, Phvul.007G092700, Phvul.007G102900, Phvul.007G105300, Phvul.007G106800, Phvul.007G108400, Phvul.007G111200, Phvul.007G118900, Phvul.007G121500, Phvul.007G126500, Phvul.007G137100, Phvul.007G138700, Phvul.007G152300, Phvul.007G159000, Phvul.007G159300, Phvul.007G168500, Phvul.007G170000, Phvul.007G173200, Phvul.007G174500, Phvul.007G181300, Phvul.007G200400, Phvul.007G201800, Phvul.007G215900,
Phvul.007G222100, Phvul.007G227100, Phvul.007G243300, Phvul.007G243500, Phvul.007G247500, Phvul.007G251800, Phvul.007G254400, Phvul.007G269600, Phvul.007G274700, Phvul.007G279300, Phvul.007G280200, Phvul.008G002200, Phvul.008G003500, Phvul.008G003700, Phvul.008G022100, Phvul.008G027700, Phvul.008G034200, Phvul.008G036400, Phvul.008G045200, Phvul.008G049300, Phvul.008G070100, Phvul.008G083500, Phvul.008G092400, Phvul.008G096700, Phvul.008G101800,
Phvul.008G104700, Phvul.008G106800, Phvul.008G110500, Phvul.008G127200, Phvul.008G127500, Phvul.008G127800, Phvul.008G129600, Phvul.008G143600, Phvul.008G145400, Phvul.008G156500, Phvul.008G156900, Phvul.008G167400, Phvul.008G168200, Phvul.008G184100, Phvul.008G192000, Phvul.008G194700, Phvul.008G198400, Phvul.008G198600, Phvul.008G231900, Phvul.008G239700, Phvul.008G253200, Phvul.008G254000, Phvul.008G257400, Phvul.008G261700, Phvul.008G273200,
Phvul.008G283100, Phvul.008G286400, Phvul.008G291300, Phvul.009G001200, Phvul.009G002500, Phvul.009G002600, Phvul.009G007500, Phvul.009G011000, Phvul.009G014800, Phvul.009G015200, Phvul.009G016500, Phvul.009G020700, Phvul.009G039000, Phvul.009G040600, Phvul.009G044100, Phvul.009G045300, Phvul.009G048500, Phvul.009G051100, Phvul.009G056400, Phvul.009G108100, Phvul.009G110200, Phvul.009G111100, Phvul.009G114600, Phvul.009G123400, Phvul.009G123900,
Phvul.009G129700, Phvul.009G142900, Phvul.009G153700, Phvul.009G163700, Phvul.009G173100, Phvul.009G179700, Phvul.009G183000, Phvul.009G203800, Phvul.009G221800, Phvul.009G228700, Phvul.009G230000, Phvul.009G234600, Phvul.009G239800, Phvul.009G240500, Phvul.009G251000, Phvul.009G251600, Phvul.009G257000, Phvul.009G259000, Phvul.010G007900, Phvul.010G012500, Phvul.010G015400, Phvul.010G038900, Phvul.010G040900, Phvul.010G043100, Phvul.010G049000,
Phvul.010G049600, Phvul.010G056700, Phvul.010G069000, Phvul.010G074900, Phvul.010G101100, Phvul.010G115700, Phvul.010G140600, Phvul.010G153500, Phvul.010G161700, Phvul.011G017400, Phvul.011G038200, Phvul.011G061800, Phvul.011G065900, Phvul.011G068100, Phvul.011G077800, Phvul.011G086700, Phvul.011G107000, Phvul.011G123800, Phvul.011G128600, Phvul.011G135800, Phvul.011G140200, Phvul.011G160300, Phvul.011G162000, Phvul.011G175900, Phvul.011G180100,
Phvul.011G182800, Phvul.011G194700, Phvul.011G213100, Phvul.L009400
